Mannan Metabolism in Paenibacillus harenae DSM 16969
Subsystem of EMBL GEMs Paenibacillus harenae DSM 16969, a genome-scale metabolic model of Paenibacillus harenae DSM 16969. It holds 6 reactions and 2 genes.
The model file names no subsystems; reactions are grouped by the subsystem or pathway that their identifiers have in BiGG, VMH, KEGG or MetaCyc, so a group may be only a fragment of its pathway.

1. Hydrolysis of galactomannan (extracellular)
   149 H2O + Galactomannan (n=600 repeat units mannose, alpha-1,4 man) -> 150 Galactomannan(n=4 repeat units mannose, alpha-1,4 man)  (extracellular space)
   Genes: WP_029192444.1

2. Hydrolysis of galactomannan (extracellular)
   99 H2O + Galactomannan (n=600 repeat units mannose, alpha-1,4 man) -> 100 Galactomannan(n=6 repeat units mannose, alpha-1,4 man)  (extracellular space)
   Genes: WP_029192444.1

3. Hydrolysis of galactomannan (extracellular)
   124 H2O + Galactomannan (n=600 repeat units mannose, alpha-1,4 man) -> 75 Galactomannan(n=4 repeat units mannose, alpha-1,4 man) + 50 Galactomannan(n=6 repeat units mannose, alpha-1,4 man)  (extracellular space)
   Genes: WP_029192444.1

4. Mannase
   H2O + Mannotetraose -> D-Mannose + Mannotriose (beta-1,4)  (cytosol)
   Genes: WP_029192646.1

5. Mannase
   H2O + Mannotriose (beta-1,4) -> D-Mannose + Mannobiose (beta-1,4)  (cytosol)
   Genes: WP_029192646.1

6. Mannase
   H2O + Mannobiose (beta-1,4) -> 2 D-Mannose  (cytosol)
   Genes: WP_029192646.1